Phenylalanine, tyrosine and tryptophan biosynthesis - Brevibacterium flavum
KEGG pathway bfv00400
Organism: Brevibacterium flavum (Prokaryotes > Bacteria > Actinomycetota > Corynebacterium)
The steps and any description are KEGG's general ones. This genome's genes are matched to them by orthology.
Class: Metabolism > Amino acid metabolism

Shikimate pathway, phosphoenolpyruvate + erythrose-4P => chorismate (module M00022, complete in this genome):
1. Phosphoenolpyruvate + D-Erythrose 4-phosphate => 2-Dehydro-3-deoxy-D-arabino-heptonate 7-phosphate. Phosphoenolpyruvate + D-Erythrose 4-phosphate + H2O <=> 2-Dehydro-3-deoxy-D-arabino-heptonate 7-phosphate + Orthophosphate (R01826, EC 2.5.1.54). Catalysed by 3-deoxy-7-phosphoheptulonate synthase: C628_05425, C628_10515.
2. 2-Dehydro-3-deoxy-D-arabino-heptonate 7-phosphate => 3-Dehydroquinate. 2-Dehydro-3-deoxy-D-arabino-heptonate 7-phosphate <=> 3-Dehydroquinate + Orthophosphate (R03083, EC 4.2.3.4). Catalysed by 3-dehydroquinate synthase: aroB (C628_08835).
3. 3-Dehydroquinate <=> 3-Dehydroshikimate. 3-Dehydroquinate <=> 3-Dehydroshikimate + H2O (R03084, EC 4.2.1.10). Catalysed by 3-dehydroquinate dehydratase II: C628_02515.
4. 3-Dehydroshikimate <=> Shikimate. Shikimate + NADP+ <=> 3-Dehydroshikimate + NADPH + H+ (R02413, EC 1.1.1.25). Catalysed by shikimate dehydrogenase: C628_06135.
5. Shikimate => Shikimate 3-phosphate. ATP + Shikimate <=> ADP + Shikimate 3-phosphate (R02412, EC 2.7.1.71). Catalysed by shikimate kinase: aroK (C628_08840).
6. Shikimate 3-phosphate <=> 5-O-(1-Carboxyvinyl)-3-phosphoshikimate. Phosphoenolpyruvate + Shikimate 3-phosphate <=> Orthophosphate + 5-O-(1-Carboxyvinyl)-3-phosphoshikimate (R03460, EC 2.5.1.19). Catalysed by 3-phosphoshikimate 1-carboxyvinyltransferase: C628_04245.
7. 5-O-(1-Carboxyvinyl)-3-phosphoshikimate => Chorismate. 5-O-(1-Carboxyvinyl)-3-phosphoshikimate <=> Chorismate + Orthophosphate (R01714, EC 4.2.3.5). Catalysed by chorismate synthase: C628_08845.

Tryptophan biosynthesis, chorismate => tryptophan (module M00023, complete in this genome):
1. Chorismate => Anthranilate. Chorismate + Ammonia <=> Anthranilate + Pyruvate + H2O (R00985, EC 4.1.3.27). Catalysed by anthranilate synthase component I: C628_15290; anthranilate synthase component II: C628_15295. Alternatively: Chorismate + L-Glutamine <=> Anthranilate + Pyruvate + L-Glutamate (R00986, EC 4.1.3.27). Catalysed by anthranilate synthase component I: C628_15290; anthranilate synthase component II: C628_15295.
2. Anthranilate <=> N-(5-Phospho-D-ribosyl)anthranilate. N-(5-Phospho-D-ribosyl)anthranilate + Diphosphate <=> Anthranilate + 5-Phospho-alpha-D-ribose 1-diphosphate (R01073, EC 2.4.2.18). Catalysed by anthranilate phosphoribosyltransferase: trpD (C628_15300).
3. N-(5-Phospho-D-ribosyl)anthranilate <=> 1-(2-Carboxyphenylamino)-1-deoxy-D-ribulose 5-phosphate (R03509, EC 5.3.1.24). Catalysed by indole-3-glycerol phosphate synthase / phosphoribosylanthranilate isomerase: C628_15305; phosphoribosyl isomerase A: C628_10120.
4. 1-(2-Carboxyphenylamino)-1-deoxy-D-ribulose 5-phosphate <=> Indoleglycerol phosphate. 1-(2-Carboxyphenylamino)-1-deoxy-D-ribulose 5-phosphate <=> Indoleglycerol phosphate + CO2 + H2O (R03508, EC 4.1.1.48). Catalysed by indole-3-glycerol phosphate synthase: C628_10095; indole-3-glycerol phosphate synthase / phosphoribosylanthranilate isomerase: C628_15305.
5. Indoleglycerol phosphate <=> L-Tryptophan. L-Serine + Indoleglycerol phosphate <=> L-Tryptophan + D-Glyceraldehyde 3-phosphate + H2O (R02722, EC 4.2.1.20). Catalysed by tryptophan synthase alpha chain: trpA (C628_15315); tryptophan synthase beta chain: C628_15310.

Phenylalanine biosynthesis, chorismate => phenylpyruvate => phenylalanine (module M00024, partly present):
1. Chorismate <=> Prephenate (R01715, EC 5.4.99.5). Catalysed by chorismate mutase: C628_04725.
2. Prephenate => Phenylpyruvate. Prephenate <=> Phenylpyruvate + H2O + CO2 (R01373, EC 4.2.1.51). Catalysed by prephenate dehydratase: C628_14405.
3. Phenylpyruvate <=> L-Phenylalanine. L-Phenylalanine + 2-Oxoglutarate <=> Phenylpyruvate + L-Glutamate (R00694, EC 2.6.1.9). Catalysed by histidinol-phosphate aminotransferase: C628_01280, C628_10145.

Tyrosine biosynthesis, chorismate => HPP => tyrosine (module M00025, partly present):
1. Chorismate <=> Prephenate. Reaction R01715 (C628_04725), as in step 1 of module M00024.
2. Prephenate <=> 3-(4-Hydroxyphenyl)pyruvate. Prephenate + NAD+ <=> 3-(4-Hydroxyphenyl)pyruvate + CO2 + NADH + H+ (R01728, EC 1.3.1.12). Catalysed by prephenate dehydrogenase: C628_01295.
3. 3-(4-Hydroxyphenyl)pyruvate <=> L-Tyrosine. L-Tyrosine + 2-Oxoglutarate <=> 3-(4-Hydroxyphenyl)pyruvate + L-Glutamate (R00734, EC 2.6.1.9). Catalysed by histidinol-phosphate aminotransferase: C628_01280, C628_10145.

Further reactions:
L-Arogenate => L-Phenylalanine. L-Arogenate <=> L-Phenylalanine + H2O + CO2 (R00691, EC 4.2.1.51). Catalysed by prephenate dehydratase: C628_14405.
3-Dehydroshikimate => 3,4-Dihydroxybenzoate. 3-Dehydroshikimate <=> 3,4-Dihydroxybenzoate + H2O (R01627, EC 4.2.1.118). Catalysed by 3-dehydroshikimate dehydratase: C628_02510.
Shikimate <=> 3-Dehydroshikimate. Shikimate + NAD+ <=> 3-Dehydroshikimate + NADH + H+ (R06847, EC 1.1.1.24). Catalysed by quinate/shikimate dehydrogenase (NAD+): C628_02520.
Indoleglycerol phosphate <=> Indole. Indoleglycerol phosphate <=> Indole + D-Glyceraldehyde 3-phosphate (R02340, EC 4.2.1.20). Catalysed by tryptophan synthase alpha chain: trpA; tryptophan synthase beta chain: C628_15310.
Indole => L-Tryptophan. L-Serine + Indole <=> L-Tryptophan + H2O (R00674, EC 4.2.1.20). Catalysed by tryptophan synthase alpha chain: trpA; tryptophan synthase beta chain: C628_15310.
Quinate <=> 3-Dehydroquinate. Quinate + NAD+ <=> 3-Dehydroquinate + NADH + H+ (R01872, EC 1.1.1.24). Catalysed by quinate/shikimate dehydrogenase (NAD+): C628_02520.

Modules complete in this genome:
Shikimate pathway, phosphoenolpyruvate + erythrose-4P => chorismate (M00022)
Tryptophan biosynthesis, chorismate => tryptophan (M00023)
